Organism: Suttonella ornithocola. Proteins placed by automatic annotation (unreviewed entries).

Member: tRNA (guanine(46)-N(7))-methyltransferase (EC 2.1.1.33). Genes: trmB (NCTC13337_00916, A0A380MRG1)
  guanosine(46) in tRNA + S-adenosyl-L-methionine = N(7)-methylguanosine(46) in tRNA + S-adenosyl-L-homocysteine [RHEA:42708]

Pathway: N(7)-methylguanine-tRNA biosynthesis (trna modification) in Suttonella ornithocola.
